EMBL GEMs Salegentibacter salegens ACAM 48: Reactions with no subsystem
Organism: Salegentibacter salegens ACAM 48
20 reactions and 13 genes.

1. Acetaldehyde:ferredoxin oxidoreductase (AOR_CL)
   Acetaldehyde + H2O + Ferredoxin (oxidized form 4:2) -> Acetate + 3 H+ + Ferredoxin (reduced form 4:2)  (cytosol)

2. Arsenate reductase (thioredoxin) (ASR2), EC 1.20.4.4
   Arsenate + Reduced thioredoxin -> Arsenite + H2O + Oxidized thioredoxin  (cytosol)
   Genes: WP_079735615.1

3. CYSS2, EC 2.5.1.47
   O-Acetyl-L-serine + Thiosulfate -> Acetate + S-Sulfo-L-cysteine  (cytosol)
   Genes: WP_079734933.1

4. SCYSSL (SCYSSL_1)
   2 Reduced glutathione + S-Sulfo-L-cysteine <-> L-Cysteine + Oxidized glutathione + H+ + Sulfite  (cytosol)

5. Biomass reaction (Growth)
   0.000215957 10-Formyltetrahydrofolate + 0.497466 L-Alanine + 0.000215957 S-Adenosyl-L-methionine + 0.286451 L-Arginine + 0.233442 L-Asparagine + 0.233442 L-Aspartate + 52.4155 ATP + 0.00504062 Calcium + 0.00504062 Chloride + 0.000557809 CoA + 9.68419e-05 Co2+ + 0.129292 CTP + 0.000686609 Cu2+ + 0.0886878 L-Cysteine + 0.0253397 DATP + 0.0261638 DCTP + 0.0261638 DGTP + 0.0253397 DTTP + 0.000215957 FAD + 0.00650293 Fe2+ + 0.00756142 Fe3+ + 0.254849 L-Glutamine + 0.254849 L-Glutamate + 0.59329 Glycine + 0.208303 GTP + 47.0666 H2O + 0.0917461 L-Histidine + 0.281354 L-Isoleucine + 0.189029 Potassium + 0.436303 L-Leucine + 0.332324 L-Lysine + 0.148832 L-Methionine + 0.00840103 Magnesium + 0.000215957 5,10-Methylenetetrahydrofolate + 0.000669178 Mn2+ + 9.68419e-05 Menaquinol 8 + 0.00177318 NAD+ + 0.000432883 NADP+ + 0.179414 L-Phenylalanine + 0.214074 L-Proline + 0.000215957 Pyridoxal 5'-phosphate + 0.000215957 Riboflavin + 0.208977 L-Serine + 0.004201 Sulfate + 0.000215957 5,6,7,8-Tetrahydrofolate + 0.000215957 Thiamine diphosphate + 0.245675 L-Threonine + 0.0550478 L-Tryptophan + 0.133541 L-Tyrosine + 0.0968419 Undecaprenyl-diphospho-N-acetylmuramoyl-(N-acetylglucosamine)-L-ala-D-glu-meso-2,6-diaminopimeloyl-D-ala-D-ala + 0.139553 UTP + 0.409798 L-Valine + 0.000330231 Zinc -> 52.2462 ADP + 52.2462 H+ + 52.242 Phosphate + 0.749462 Diphosphate  (cytosol)

6. Cysteine transaminase irreversible (CYSTAi), EC 2.6.1.3
   L-Glutamate + Mercaptopyruvate -> 2-Oxoglutarate + L-Cysteine  (cytosol)

7. 3 hydroxyacyl CoA dehydratase  3 hydroxydodecanoyl CoA (ECOAH5_2)
   (S)-3-Hydroxydodecanoyl-CoA <-> H2O + Trans Dodec 2 enoyl CoA  (cytosol)

8. 3 hydroxyacyl CoA dehydrogenase  acetoacetyl CoA (HACD1_2)
   Acetoacetyl-CoA + H+ + NADH <-> NAD+ + S 3 Hydroxybutyryl CoA  (cytosol)
   Genes: WP_079734324.1 or WP_079734406.1

9. 3 hydroxyacyl CoA dehydratase  3 hydroxybutanoyl CoA (ECOAH1_2)
   S 3 Hydroxybutyryl CoA <-> Crotonoyl-CoA + H2O  (cytosol)

10. Hydroxymethylglutaryl CoA synthase (ir) (HMGCOASi), EC 2.3.3.10
   Acetoacetyl-CoA + Acetyl-CoA + H2O -> CoA + H+ + Hydroxymethylglutaryl CoA  (cytosol)

11. Hydroxymethylglutaryl CoA reductase (ir) (HMGCOARi), EC 1.1.1.34
   2 H+ + 2 NADPH + Hydroxymethylglutaryl CoA -> CoA + 2 NADP+ + R Mevalonate  (cytosol)
   Genes: WP_079735893.1

12. IMP cyclohydrolase (ICH), EC 3.5.4.10
   5-Formamido-1-(5-phospho-D-ribosyl)imidazole-4-carboxamide -> H2O + IMP  (cytosol)
   Genes: WP_079735906.1

13. Acetohydroxy acid isomeroreductase (KARA1i), EC 1.1.1.86
   (S)-2-Acetolactate + H+ + NADPH -> (R)-2,3-Dihydroxy-3-methylbutanoate + NADP+  (cytosol)
   Genes: WP_079736445.1

14. Nicotinate phosphoribosyltransferase (NCTPPRT)
   Nicotinate D-ribonucleotide + Diphosphate <-> H+ + Nicotinate + 5-Phospho-alpha-D-ribose 1-diphosphate  (cytosol)
   Genes: WP_079735280.1

15. Phosphoglycerate kinase (PGK_1)
   3-Phospho-D-glyceroyl phosphate + ADP <-> 3-Phospho-D-glycerate + ATP  (cytosol)
   Genes: WP_079735414.1

16. Phosphoglycerate mutase (PGM_1), EC 5.4.2.12
   3-Phospho-D-glycerate <-> D-Glycerate 2-phosphate  (cytosol)
   Genes: WP_079734820.1

17. Xylose isomerase (XYLI2i), EC 5.3.1.5
   D-Fructose -> D-Glucose  (cytosol)
   Genes: WP_079735827.1

18. Cystathionine g lyase (CYSTGL_1)
   H2O + L Cystathionine -> 2-Oxobutanoate + L-Cysteine + Ammonium  (cytosol)
   Genes: WP_079735316.1

19. Cystathionine b lyase (CYSTL_1)
   H2O + L Cystathionine -> L-Homocysteine + Ammonium + Pyruvate  (cytosol)
   Genes: WP_079734566.1

20. Cystathionine b synthase (CYSTS_2)
   L-Homocysteine + L-Serine -> H2O + L Cystathionine  (cytosol)

Genes: WP_079735615.1, WP_079734933.1, WP_079735316.1, WP_079734566.1, WP_079734324.1, WP_079734406.1, WP_079735893.1, WP_079735906.1, WP_079736445.1, WP_079735280.1, WP_079735414.1, WP_079734820.1, WP_079735827.1